Pathway: Histidine metabolism - Halobaculum rubrum
KEGG pathway hrm00340
Organism: Halobaculum rubrum (Prokaryotes > Archaea > Methanobacteriota > Halobaculum)
The steps and any description are KEGG's general ones. This genome's genes are matched to them by orthology.
Class: Metabolism > Amino acid metabolism

Histidine biosynthesis, PRPP => histidine (module M00026, complete in this genome):
1) 5-Phospho-alpha-D-ribose 1-diphosphate <=> 1-(5-Phospho-D-ribosyl)-ATP. 1-(5-Phospho-D-ribosyl)-ATP + Diphosphate <=> ATP + 5-Phospho-alpha-D-ribose 1-diphosphate (R01071, EC 2.4.2.17). Catalysed by ATP phosphoribosyltransferase: hisG (K6T25_07050).
2) 1-(5-Phospho-D-ribosyl)-ATP => Phosphoribosyl-AMP. 1-(5-Phospho-D-ribosyl)-ATP + H2O <=> Phosphoribosyl-AMP + Diphosphate (R04035, EC 3.6.1.31). Catalysed by phosphoribosyl-ATP pyrophosphohydrolase: hisE (K6T25_04435).
3) Phosphoribosyl-AMP => 5-(5-Phospho-D-ribosylaminoformimino)-1-(5-phosphoribosyl)-imidazole-4-carboxamide. Phosphoribosyl-AMP + H2O <=> 5-(5-Phospho-D-ribosylaminoformimino)-1-(5-phosphoribosyl)-imidazole-4-carboxamide (R04037, EC 3.5.4.19). Catalysed by phosphoribosyl-AMP cyclohydrolase: hisI (K6T25_06875).
4) 5-(5-Phospho-D-ribosylaminoformimino)-1-(5-phosphoribosyl)-imidazole-4-carboxamide <=> N-(5'-Phospho-D-1'-ribulosylformimino)-5-amino-1-(5''-phospho-D-ribosyl)-4-imidazolecarboxamide (R04640, EC 5.3.1.16). Catalysed by phosphoribosylformimino-5-aminoimidazole carboxamide ribotide isomerase: hisA (K6T25_06535).
5) N-(5'-Phospho-D-1'-ribulosylformimino)-5-amino-1-(5''-phospho-D-ribosyl)-4-imidazolecarboxamide => D-erythro-1-(Imidazol-4-yl)glycerol 3-phosphate. N-(5'-Phospho-D-1'-ribulosylformimino)-5-amino-1-(5''-phospho-D-ribosyl)-4-imidazolecarboxamide + L-Glutamine <=> D-erythro-1-(Imidazol-4-yl)glycerol 3-phosphate + 1-(5'-Phosphoribosyl)-5-amino-4-imidazolecarboxamide + L-Glutamate (R04558, EC 4.3.2.10). Catalysed by imidazole glycerol-phosphate synthase subunit HisF: hisF (K6T25_00490); imidazole glycerol-phosphate synthase subunit HisH: hisH (K6T25_04425).
6) D-erythro-1-(Imidazol-4-yl)glycerol 3-phosphate => 3-(Imidazol-4-yl)-2-oxopropyl phosphate. D-erythro-1-(Imidazol-4-yl)glycerol 3-phosphate <=> 3-(Imidazol-4-yl)-2-oxopropyl phosphate + H2O (R03457, EC 4.2.1.19). Catalysed by imidazoleglycerol-phosphate dehydratase: hisB (K6T25_06545).
7) 3-(Imidazol-4-yl)-2-oxopropyl phosphate <=> L-Histidinol phosphate. L-Histidinol phosphate + 2-Oxoglutarate <=> 3-(Imidazol-4-yl)-2-oxopropyl phosphate + L-Glutamate (R03243, EC 2.6.1.9). Catalysed by histidinol-phosphate aminotransferase: hisC (K6T25_12345).
8) L-Histidinol phosphate => L-Histidinol. L-Histidinol phosphate + H2O <=> L-Histidinol + Orthophosphate (R03013, EC 3.1.3.15). Catalysed by histidinol-phosphatase (PHP family): K6T25_12235.
9) L-Histidinol => L-Histidinal. L-Histidinol + NAD+ <=> L-Histidinal + NADH + H+ (R03012, EC 1.1.1.23). Catalysed by histidinol dehydrogenase: hisD (K6T25_00320).
10) L-Histidinal => L-Histidine. L-Histidinal + H2O + NAD+ <=> L-Histidine + NADH + H+ (R01163, EC 1.1.1.23). Catalysed by histidinol dehydrogenase: hisD.

Further reactions:
  Imidazole-4-acetaldehyde => Imidazole-4-acetate. Imidazole-4-acetaldehyde + NAD+ + H2O <=> Imidazole-4-acetate + NADH + H+ (R04065, EC 1.2.1.3). Catalysed by aldehyde dehydrogenase (NAD+): K6T25_05835.

Modules complete in this genome:
  Histidine biosynthesis, PRPP => histidine (M00026)
